MapMan bin: Protein homeostasis > protein quality control > plastidial Hsp70 chaperone system > co-chaperone (Hsp40)
Species: Allium sativum
Database: MapMan bin assignment (PLAZA 5.0)
Identifier: 19.1.4.2
Parent bin: Protein homeostasis > protein quality control > plastidial Hsp70 chaperone system

Genes assigned to this bin (4):
Asa5G02194, Asa2G07363, Asa1G04317, Asa8G05578
